MapMan bin: Photosynthesis > photophosphorylation > chlororespiration > NADH dehydrogenase-like (NDH) complex > assembly and maintenance > Cpn60 chaperonin heterodimer > subunit beta
Species: Solanum lycopersicum
Database: MapMan bin assignment (PLAZA 5.0)
Identifier: 1.1.8.1.6.2.2
Parent bin: Photosynthesis > photophosphorylation > chlororespiration > NADH dehydrogenase-like (NDH) complex > assembly and maintenance > Cpn60 chaperonin heterodimer

Genes assigned to this bin (3):
- LOC101253117 (ruBisCO large subunit-binding protein subunit beta, chloroplastic)
- LOC101259035 (ruBisCO large subunit-binding protein subunit beta, chloroplastic)
- Solyc05g010240.4
